One subsystem of EMBL GEMs Cellvibrio mixtus subsp mixtus J3 8, a genome-scale metabolic model of Cellvibrio mixtus subsp mixtus J3 8: 4 reactions and 7 genes.
The model file names no subsystems; reactions are grouped by the subsystem or pathway that their identifiers have in BiGG, VMH, KEGG or MetaCyc, so a group may be only a fragment of its pathway.

reaction | equation | compartment | EC | gene rule | PMID
Methylglyoxal synthase | Dihydroxyacetone phosphate → Methylglyoxal + Phosphate | cytosol | 4.2.3.3 | WP_039917689.1 (can also be spontaneous) | -
Aldose reductase (methylglyoxal) | H+ + Methylglyoxal + NADPH → Acetol + NADP+ | cytosol | 1.1.1.- | WP_039912643.1 or WP_039913361.1 | -
Lactoylglutathione lyase | Reduced glutathione + Methylglyoxal → (R)-S-Lactoylglutathione | cytosol | 4.4.1.5 | WP_039916456.1 or WP_039917560.1 | -
Hydroxyacylglutathione hydrolase | H2O + (R)-S-Lactoylglutathione → Reduced glutathione + H+ + D-Lactate | cytosol | 3.1.2.6 | WP_039912832.1 or WP_039913995.1 | -

Subsystem: Methylglyoxal Metabolism